Pantothenate/CoA biosynthesis in Turneriella parva DSM 21527

Genome GCF_000266885.1 (Spirochaetota); 8 of 13 orthologous groups present.

- PanB, Ketopantoate hydroxymethyltransferase (COG0413; EC 2.1.2.11): TURPA_RS24070 (WP_041949624.1, 264 aa)
  (6R)-5,10-methylene-5,6,7,8-tetrahydrofolate + 3-methyl-2-oxobutanoate + H2O = 2-dehydropantoate + (6S)-5,6,7,8-tetrahydrofolate
- PanE, Ketopantoate reductase (COG1893; EC 1.1.1.169): TURPA_RS10505 (WP_014803283.1, 334 aa)
  (R)-pantoate + NADP(+) = 2-dehydropantoate + NADPH + H(+)
- PanD, Aspartate 1-decarboxylase (COG0853; EC 4.1.1.11): TURPA_RS13130 (WP_014803792.1, 120 aa)
  L-aspartate + H(+) = beta-alanine + CO2
- GadA, Aspartate 1-decarboxylase (COG0076; EC 4.1.1.11): TURPA_RS10775 (WP_014803335.1, 513 aa)
  L-aspartate + H(+) = beta-alanine + CO2
- PanC, Pantothenate synthetase (pantoate--beta-alanine ligase, AMP-forming) (COG0414; EC 6.3.2.1): TURPA_RS14765 (WP_014804104.1, 277 aa)
  (R)-pantoate + beta-alanine + ATP = (R)-pantothenate + AMP + diphosphate + H(+)
- CoaBC, Phosphopantothenoylcysteine synthetase (COG0452; EC 4.1.1.36;EC 6.3.2.5): TURPA_RS00535 (WP_014801325.1, 179 aa), TURPA_RS03610 (WP_014801921.1, 221 aa)
  N-[(R)-4-phosphopantothenoyl]-L-cysteine + H(+) = (R)-4'-phosphopantetheine + CO2; (R)-4'-phosphopantothenate + L-cysteine + CTP = N-[(R)-4-phosphopantothenoyl]-L-cysteine + CMP + diphosphate + H(+)
- CoaD, Phosphopantetheine adenylyltransferase (COG0669; EC 2.7.7.3): TURPA_RS20615 (WP_041948741.1, 161 aa)
  (R)-4'-phosphopantetheine + ATP + H(+) = 3'-dephospho-CoA + diphosphate
- CoaE, Dephospho-CoA kinase (COG0237; EC 2.7.1.24): TURPA_RS20190 (WP_014805125.1, 212 aa)
  3'-dephospho-CoA + ATP = ADP + CoA + H(+)
Not found in this genome: aPPS (COG1701), CoaA (COG1072), PanK (COG5146), PoK (COG1829), CAB4 (COG1019)
